Lelliottia_amnigena_S30_bc30_testmultiplegenomes (TheMEMOLab/SalmonMicrobialGenomeAtlas_SMGA): Purine synthesis
Organism: Lelliottia amnigena
15 reactions and 13 genes.

1. adenylsuccinate lyase (ADSL1r), EC 4.3.2.2
   N6-(1,2-Dicarboxyethyl)-AMP <=> AMP + Fumarate  (cytosol)
   Genes: Lelliottia_amnigena_S30_bc30__testmultiplegenomes.RAST.CDS.445 or Lelliottia_amnigena_S30_bc30__testmultiplegenomes.RAST.CDS.445

2. adenylosuccinate lyase (ADSL2r), EC 4.3.2.2
   (S)-2-[5-Amino-1-(5-phospho-D-ribosyl)imidazole-4-carboxamido]succinate <=> 5-Amino-1-(5-Phospho-D-ribosyl)imidazole-4-carboxamide + Fumarate  (cytosol)
   Genes: Lelliottia_amnigena_S30_bc30__testmultiplegenomes.RAST.CDS.445

3. Phosphoribosylaminoimidazolecarboxamide Formyltransferase (AICART), EC 2.1.2.3
   10-Formyltetrahydrofolate + 5-Amino-1-(5-Phospho-D-ribosyl)imidazole-4-carboxamide <=> 5-Formamido-1-(5-phospho-D-ribosyl)imidazole-4-carboxamide + 5,6,7,8-Tetrahydrofolate  (cytosol)
   Genes: Lelliottia_amnigena_S30_bc30__testmultiplegenomes.RAST.CDS.1882

4. IMP Cyclohydrolase (IMPC), EC 2.1.2.3, 3.5.4.10
   H2O + IMP <=> 5-Formamido-1-(5-phospho-D-ribosyl)imidazole-4-carboxamide  (cytosol)
   Genes: Lelliottia_amnigena_S30_bc30__testmultiplegenomes.RAST.CDS.1882

5. 1-(5-Phosphoribosyl)-5-amino-4-imidazolecarboxamide:pyrophosphate phosphoribosyltransferase (AICAMPRT)
   5-Amino-4-imidazolecarboxyamide + 5-Phospho-alpha-D-ribose 1-diphosphate => 5-Amino-1-(5-Phospho-D-ribosyl)imidazole-4-carboxamide + H+ + Diphosphate  (cytosol)
   Genes: Lelliottia_amnigena_S30_bc30__testmultiplegenomes.RAST.CDS.1133

6. phosphoribosylaminoimidazole carboxylase (mutase rxn) (AIRC3), EC 5.4.99.18
   5-amino-1-(5-phospho-D-ribosyl)imidazole-4-carboxylate <=> 5-phosphoribosyl-5-carboxyaminoimidazole  (cytosol)
   Genes: Lelliottia_amnigena_S30_bc30__testmultiplegenomes.RAST.CDS.1102

7. Glutamine Phosphoribosyldiphosphate Amidotransferase (GLUPRT), EC 2.4.2.14
   L-glutamine + H2O + 5-Phospho-alpha-D-ribose 1-diphosphate => L-glutamate + Diphosphate + 5-Phospho-beta-D-ribosylamine  (cytosol)
   Genes: Lelliottia_amnigena_S30_bc30__testmultiplegenomes.RAST.CDS.3580

8. phosphoribosylglycinamide synthetase (PRAGS)
   ATP + Glycine + 5-Phospho-beta-D-ribosylamine => ADP + N1-(5-Phospho-D-ribosyl)glycinamide + H+ + phosphate  (cytosol)
   Genes: Lelliottia_amnigena_S30_bc30__testmultiplegenomes.RAST.CDS.1883

9. phosphoribosylglycinamide formyltransferase, irreversible (GARFTi)
   10-Formyltetrahydrofolate + N1-(5-Phospho-D-ribosyl)glycinamide => N2-Formyl-N1-(5-phospho-D-ribosyl)glycinamide + H+ + 5,6,7,8-Tetrahydrofolate  (cytosol)
   Genes: Lelliottia_amnigena_S30_bc30__testmultiplegenomes.RAST.CDS.3470

10. Phosphoribosylformylglycinamidine Synthase (PRFGS), EC 6.3.5.3
   ATP + N2-Formyl-N1-(5-phospho-D-ribosyl)glycinamide + L-glutamine + H2O => ADP + 2-(Formamido)-N1-(5-phospho-D-ribosyl)acetamidine + L-glutamate + H+ + phosphate  (cytosol)
   Genes: Lelliottia_amnigena_S30_bc30__testmultiplegenomes.RAST.CDS.3410 and Lelliottia_amnigena_S30_bc30__testmultiplegenomes.RAST.CDS.3410

11. phosphoribosylaminoimidazole synthase (PRAIS), EC 6.3.3.1
   ATP + 2-(Formamido)-N1-(5-phospho-D-ribosyl)acetamidine => ADP + 5-amino-1-(5-phospho-D-ribosyl)imidazole + 2 H+ + phosphate  (cytosol)
   Genes: Lelliottia_amnigena_S30_bc30__testmultiplegenomes.RAST.CDS.3471

12. phosphoribosylaminoimidazole carboxylase (AIRC2), EC 6.3.4.18
   5-amino-1-(5-phospho-D-ribosyl)imidazole + ATP + Bicarbonate => 5-phosphoribosyl-5-carboxyaminoimidazole + ADP + H+ + phosphate  (cytosol)
   Genes: Lelliottia_amnigena_S30_bc30__testmultiplegenomes.RAST.CDS.1103

13. GAR transformylase-T (GART), EC 2.1.2, 2.1.2.-
   ATP + Formate + N1-(5-Phospho-D-ribosyl)glycinamide => ADP + N2-Formyl-N1-(5-phospho-D-ribosyl)glycinamide + H+ + phosphate  (cytosol)
   Genes: Lelliottia_amnigena_S30_bc30__testmultiplegenomes.RAST.CDS.4122

14. Insosine Kinase (INSK), EC 2.7.1.73
   ATP + Inosine => ADP + H+ + IMP  (cytosol)
   Genes: Lelliottia_amnigena_S30_bc30__testmultiplegenomes.RAST.CDS.1126

15. phosphoribosylaminoimidazolesuccinocarboxamide synthase (PRASCSi), EC 6.3.2.6
   5-amino-1-(5-phospho-D-ribosyl)imidazole-4-carboxylate + L-aspartate + ATP => (S)-2-[5-Amino-1-(5-phospho-D-ribosyl)imidazole-4-carboxamido]succinate + ADP + H+ + phosphate  (cytosol)
   Genes: Lelliottia_amnigena_S30_bc30__testmultiplegenomes.RAST.CDS.3488

Genes: Lelliottia_amnigena_S30_bc30__testmultiplegenomes.RAST.CDS.445, Lelliottia_amnigena_S30_bc30__testmultiplegenomes.RAST.CDS.1133, Lelliottia_amnigena_S30_bc30__testmultiplegenomes.RAST.CDS.1882, Lelliottia_amnigena_S30_bc30__testmultiplegenomes.RAST.CDS.1103, Lelliottia_amnigena_S30_bc30__testmultiplegenomes.RAST.CDS.1102, Lelliottia_amnigena_S30_bc30__testmultiplegenomes.RAST.CDS.3470, Lelliottia_amnigena_S30_bc30__testmultiplegenomes.RAST.CDS.4122, Lelliottia_amnigena_S30_bc30__testmultiplegenomes.RAST.CDS.3580, Lelliottia_amnigena_S30_bc30__testmultiplegenomes.RAST.CDS.1126, Lelliottia_amnigena_S30_bc30__testmultiplegenomes.RAST.CDS.1883, Lelliottia_amnigena_S30_bc30__testmultiplegenomes.RAST.CDS.3471, Lelliottia_amnigena_S30_bc30__testmultiplegenomes.RAST.CDS.3488, Lelliottia_amnigena_S30_bc30__testmultiplegenomes.RAST.CDS.3410